Organism: Eggerthella lenta DSM 2243, genome GCF_000024265.1 (Actinomycetota); 5 of 8 orthologous groups of one pathway present.

- PdxB, 4-phosphoerythronate dehydrogenase (COG1052; EC 1.1.1.290): ELEN_RS12910 (WP_015761257.1, 320 aa), ELEN_RS13550 (WP_015761368.1, 329 aa)
- dxs, Deoxyxylulose-5-phosphate synthase (COG1154; EC 2.2.1.7): ELEN_RS12725 (WP_015761245.1, 625 aa)
- pdxK, Pyridoxal/pyridoxine/pyridoxamine kinase (COG2240; EC 2.7.1.35): ELEN_RS15000 (WP_015761496.1, 293 aa)
- SNZ1, Pyridoxal 5'-phosphate synthase subunit PdxS (COG0214; EC 4.3.3.6): ELEN_RS05520 (WP_009304759.1, 296 aa)
- SNZ2, Pyridoxal 5'-phosphate synthase subunit PdxT (glutamine amidotransferase) (COG0311; EC 4.3.3.6): ELEN_RS05525 (WP_009304758.1, 198 aa)
Not found in this genome: pdxA (COG1995), pdxJ (COG0854), pdxH (COG0259)

Pathway or system: Pyridoxal phosphate biosynthesis.
